Pak4
Organism: Rattus norvegicus (translated from human by orthology)
Modification: phosphorylation

Substrates and sites (the sources may list a subunit or partner of the modifying enzyme):
Arhgef2: Ser885 [HPRD, PhosphoSite, phosphoELM]
Ctnnb1: Ser675 [HPRD, PhosphoSite, REACH, SIGNOR, Sparser, phosphoELM; PMID 22173096, 23543898, 25335797, 25560280, 26068882, 28007610, 29207896, 29330094, 29399291, 30755582, 30897078, 33914026]
Fh: Ser46 [PhosphoSite, REACH, SIGNOR, Sparser; PMID 30683654]
Limk1: Thr508 [PhosphoSite, REACH, RLIMS-P, Sparser; PMID 16641196, 28007610, 32331276]
Myl12b: Ser20 [PhosphoSite]
Pak4: Ser99 [HPRD, KEA, PhosphoSite, phosphoELM; PMID 17192257]; Ser104 [HPRD, KEA, PhosphoSite, phosphoELM; PMID 17192257, 18691976]; Ser181 [HPRD, KEA, PhosphoSite, phosphoELM; PMID 17322306, 18452278, 18669648, 18691976, 18707149, 19651622, 20068231, 17192257]; Ser476 [HPRD, KEA, PhosphoSite, RLIMS-P, SIGNOR, Sparser, phosphoELM; PMID 15345747, 11668177, 20926745, 26598620, 30206161]
Ran: Ser135 [HPRD, PhosphoSite, REACH, SIGNOR; PMID 20805321, 22960742, 23162738]
Snai2: Ser158 [PhosphoSite, RLIMS-P, SIGNOR; PMID 29849120]; Ser254 [PhosphoSite, SIGNOR; PMID 29849120]
Stmn2: Ser50 [PhosphoSite, Sparser; PMID 32549768]
Th: Ser40 [PhosphoSite, REACH; PMID 34238765]
Wasl: Ser480 [PhosphoSite, REACH; PMID 29100370]; Ser481 [PhosphoSite, REACH; PMID 29100370]